Glycerophospholipid metabolism in unclassified Clostridiales 2 (metagenomic species pangenome msp_1359)
Subsystem of Gut microbiome atlas model msp_1359, a genome-scale metabolic model of unclassified Clostridiales 2 (metagenomic species pangenome msp_1359). It holds 11 reactions.
The model file names no subsystems; reactions are grouped by the subsystem or pathway that their identifiers have in BiGG, VMH, KEGG or MetaCyc, so a group may be only a fragment of its pathway.

reaction | equation | compartment | EC | gene rule | PMID
sn-Glycerol-3-phosphate:NAD+ 2-oxidoreductase | NADH + H+ + Glycerone-phosphate => NAD + Glycerol-3-phosphate | cytosol | 1.1.1.8, 1.1.1.94, 1.1.1.261 | - | -
CTP:sn-glycerol-3-phosphate cytidylyltransferase | CTP + Glycerol-3-phosphate <=> PPi + CDPglycerol | cytosol | 2.7.7.39 | - | -
CDPdiacylglycerol:sn-glycerol-3-phosphate 3-phosphatidyltransferase | Glycerol-3-phosphate + CDP-diacylglycerol => CMP + Phosphatidylglycerophosphate | cytosol | 2.7.8.5 | - | -
sn-Glycero-3-phosphocholine glycerophosphohydrolase | H2O + Glycerophosphocholine => Glycerol-3-phosphate + Choline | cytosol | 3.1.4.2, 3.1.4.46 | - | -
sn-Glycero-3-phosphoethanolamine glycerophosphohydrolase | H2O + Glycerophosphoethanolamine => Glycerol-3-phosphate + Aminoethanol | cytosol | 3.1.4.2, 3.1.4.46 | - | -
CTP:choline-phosphate cytidylyltransferase | CTP + Phosphocholine <=> PPi + CDPcholine | cytosol | 2.7.7.15 | - | -
CTP:phosphatidate cytidyltransferase | CTP + 1,2-diacyl-sn-glycerol 3-phosphate <=> PPi + CDP-diacylglycerol | cytosol | 2.7.7.41 | - | -
rxn06081 | CDP-diacylglycerol + Phosphatidylglycerol => CMP + Cardiolipin | cytosol | 2.7.8.- | - | -
S-Adenosyl-L-methionine:ethanolamine-phosphate N-methyltransferase | S-Adenosyl-L-methionine + Phosphoethanolamine => S-Adenosyl-homocysteine + H+ + N-Methylethanolamine phosphate | cytosol | 2.1.1.103 | - | -
S-Adenosyl-L-methionine:phosphodimethylethanolamine | S-Adenosyl-homocysteine + H+ + Phosphocholine => S-Adenosyl-L-methionine + Phosphodimethylethanolamine | cytosol | 2.1.1.103 | - | -
S-Adenosyl-L-methionine:methylethanolamine phosphate | S-Adenosyl-L-methionine + N-Methylethanolamine phosphate => S-Adenosyl-homocysteine + H+ + Phosphodimethylethanolamine | cytosol | 2.1.1.103 | - | -